Coenzyme F0 biosynthesis in Nocardioides marinisabuli

Class: Cofactor biosynthesis. Proteins placed by automatic annotation (unreviewed entries).

Member: 5-amino-6-(D-ribitylamino)uracil--L-tyrosine 4-hydroxyphenyl transferase (EC 2.5.1.147); 7,8-didemethyl-8-hydroxy-5-deazariboflavin synthase (EC 4.3.1.32). Genes: BKA08_000391 (A0A7Y9JQ14)
  5-amino-6-(D-ribitylamino)uracil + L-tyrosine + S-adenosyl-L-methionine = 5-amino-5-(4-hydroxybenzyl)-6-(D-ribitylimino)-5,6-dihydrouracil + 2-iminoacetate + 5'-deoxyadenosine + L-methionine + H(+) [RHEA:55200]
  5-amino-5-(4-hydroxybenzyl)-6-(D-ribitylimino)-5,6-dihydrouracil + S-adenosyl-L-methionine = 7,8-didemethyl-8-hydroxy-5-deazariboflavin + 5'-deoxyadenosine + L-methionine + NH4(+) + H(+) [RHEA:55204]
